Organism: Lolium perenne
Source: MapMan bin assignment (PLAZA 5.0)

Genes assigned to this bin (1):
- V3.Lp_chr1_0G11150

MapMan bin: Multi-process regulation > circadian clock system > transcriptional CCA1 coregulator (CSU4)
Identifier: 27.1.2
Parent bin: Multi-process regulation > circadian clock system
